Trehalose biosynthesis in Serpentinimonas raichei

Class: Glycan biosynthesis. Proteins placed by automatic annotation (unreviewed entries).

Member: trehalose-phosphatase (EC 3.1.3.12). Genes: otsB (SRAA_1877, A0A060NI60)
  alpha,alpha-trehalose 6-phosphate + H2O = alpha,alpha-trehalose + phosphate [RHEA:23420]
